UDP-N-acetyl-alpha-D-glucosamine biosynthesis in Cedecea neteri

Class: Nucleotide-sugar biosynthesis. Proteins placed by automatic annotation (unreviewed entries).

Sub-pathway: UDP-N-acetyl-alpha-D-glucosamine from N-acetyl-alpha-D-glucosamine 1-phosphate
Step 1 of 1: UDP-N-acetylglucosamine diphosphorylase (EC 2.7.7.23); glucosamine-1-phosphate N-acetyltransferase (EC 2.3.1.157). Genes: glmU (JT31_12535, A0A089PYH9)
  N-acetyl-alpha-D-glucosamine 1-phosphate + UTP + H(+) = UDP-N-acetyl-alpha-D-glucosamine + diphosphate [RHEA:13509]
  alpha-D-glucosamine 1-phosphate + acetyl-CoA = N-acetyl-alpha-D-glucosamine 1-phosphate + CoA + H(+) [RHEA:13725]
